Organism: Caenorhabditis elegans

Inferred computationally, by protein orthology, from the curated human pathway; names of forms and residue numbers follow that pathway's proteins.

Steps in order:

Reaction 1: Recruitment of U7 snRNP:ZFP100 complex to the Histone Pre-mRNA
Inputs: U7 snRNP:ZNF473 + Capped Intronless Histone pre-mRNA:CBC complex
Outputs: Capped Intronless Histone pre-mRNA:CBC:ZFP100 Complex
Compartment: nucleoplasm
Where:
  U7 snRNP:ZNF473 = complex of Ghost homologue of ZNF473, U7 snRNP-specific Sm core complex
  U7 snRNP-specific Sm core complex = complex of snr-2, snr-6, snr-7, U7 snRNA, snr-1, LSM10 (K07A1.15), LSM11 (C49H3.4), snr-5
  Capped Intronless Histone pre-mRNA:CBC complex = complex of Intronless Histone pre-mRNA, Cap Binding Complex (CBC)
  Cap Binding Complex (CBC) = complex of ncbp-1, NCBP2 (ncbp-2)
  Capped Intronless Histone pre-mRNA:CBC:ZFP100 Complex = complex of U7 snRNP:ZNF473, Capped Intronless Histone pre-mRNA:CBC complex
References, PMID: 3022153
Follows, from another pathway: Recognition and binding of the mRNA cap by the cap-binding complex
Followed by: step 2

Reaction 2: Cleavage of the 3'-end of the Histone Pre-mRNA
Inputs: Capped Intronless Histone pre-mRNA:CBC:ZFP100 Complex
Outputs: U7 snRNP:ZNF473 + Mature intronless transcript derived Histone pre-mRNA:CBC complex
Compartment: nucleoplasm
Where:
  Mature intronless transcript derived Histone pre-mRNA:CBC complex = complex of Mature Intronless transcript derived Histone mRNA, Cap Binding Complex (CBC)
References, PMID: 8479907
Leads on, in another pathway, to: Docking of Mature Histone mRNA complex:TAP at the NPC

Genes (9): C49H3.4, K07A1.15, ncbp-1, ncbp-2, snr-1, snr-2, snr-5, snr-6, snr-7

Pathway: SLBP independent Processing of Histone Pre-mRNAs
Reactome R-CEL-111367; GO: mRNA metabolic process (GO:0016071)

Part of: Processing of Capped Intronless Pre-mRNA